MapMan bin: Protein biosynthesis > ribosome biogenesis > small ribosomal subunit (SSU) > SSU proteome > component RPS18
Species: Magnolia biondii
Database: MapMan bin assignment (PLAZA 5.0)
Identifier: 17.1.3.1.20
Parent bin: Protein biosynthesis > ribosome biogenesis > small ribosomal subunit (SSU) > SSU proteome

Genes assigned to this bin (3):
- MBI15_g23252_MAGBIO
- MBI04_g08945_MAGBIO
- MBI05_g23514_MAGBIO
